Grem1
Organism: Mus musculus (translated from human by orthology)
Identifier: O70326
Protein name: Gremlin-1

Regulation collected from pathway and interaction resources:
Bmp2 (Bone morphogenetic protein 2) acts on Grem1 [Cellinker, HPRD; PMID 29317497, 15064755]
Signalling regulators without a cited paper, each activates Grem1: Tgfb2 [Wang]
Ar (Androgen receptor) regulates transcription of Grem1 [HTRIdb; PMID 20610535]
E2f4 (Transcription factor E2F4) regulates transcription of Grem1 [HTRIdb; PMID 17531812]
Tp53 (Cellular tumor antigen p53) induces transcription of Grem1 [ExTRI, NTNU.Curated; PMID 10321740]
Binding partners, no direction known: Ywhah [HPRD, Lit-BM-17, SPIKE; PMID 16545136, 17145710]